L-methionine biosynthesis via de novo pathway in Chitinophaga polysaccharea

Class: Amino-acid biosynthesis. Proteins placed by automatic annotation (unreviewed entries).

Sub-pathway: L-homocysteine from O-succinyl-L-homoserine
Step 1 of 1. Genes: metZ (FHW36_102221, A0A561PWI4)
  O-succinyl-L-homoserine + hydrogen sulfide = L-homocysteine + succinate [RHEA:27826]

Sub-pathway: L-homoserine from L-aspartate
Step 1 of 3: aspartate kinase (EC 2.7.2.4). Genes: FHW36_107307 (A0A561PGY1), FHW36_103333 (A0A561PTT5)
  L-aspartate + ATP = 4-phospho-L-aspartate + ADP [RHEA:23776]
Step 1 of 3: aspartate kinase (EC 2.7.2.4); homoserine dehydrogenase (EC 1.1.1.3). Genes: FHW36_103307 (A0A561PTR0)
  L-aspartate + ATP = 4-phospho-L-aspartate + ADP [RHEA:23776]
  L-homoserine + NAD(+) = L-aspartate 4-semialdehyde + NADH + H(+) [RHEA:15757]
  L-homoserine + NADP(+) = L-aspartate 4-semialdehyde + NADPH + H(+) [RHEA:15761]
Step 2 of 3: aspartate-semialdehyde dehydrogenase (EC 1.2.1.11). Genes: asd (FHW36_101843, A0A561Q3H3)
  L-aspartate 4-semialdehyde + phosphate + NADP(+) = 4-phospho-L-aspartate + NADPH + H(+) [RHEA:24284]
Step 3 of 3: homoserine dehydrogenase (EC 1.1.1.3). Genes: FHW36_106303 (A0A561PLX7)
  L-homoserine + NADP(+) = L-aspartate 4-semialdehyde + NADPH + H(+) [RHEA:15761]

Sub-pathway: L-methionine from L-homocysteine (MetE route)
Step 1 of 1: 5-methyltetrahydropteroyltriglutamate--homocysteine S-methyltransferase (EC 2.1.1.14). Genes: metE (FHW36_10723, A0A561PG60)
  5-methyltetrahydropteroyltri-L-glutamate + L-homocysteine = tetrahydropteroyltri-L-glutamate + L-methionine [RHEA:21196]

Sub-pathway: L-methionine from L-homocysteine (MetH route)
Step 1 of 1: methionine synthase (EC 2.1.1.13). Genes: FHW36_101454 (A0A561Q2F3)
  (6S)-5-methyl-5,6,7,8-tetrahydrofolate + L-homocysteine = (6S)-5,6,7,8-tetrahydrofolate + L-methionine [RHEA:11172]

Sub-pathway: O-acetyl-L-homoserine from L-homoserine
Step 1 of 1: homoserine O-acetyltransferase (EC 2.3.1.31). Genes: metXA (FHW36_102219, A0A561PWH2)
  L-homoserine + acetyl-CoA = O-acetyl-L-homoserine + CoA [RHEA:13701]
